Organism: Punica granatum
Source: MapMan bin assignment (PLAZA 5.0)

Genes assigned to this bin (3):
- PGR044G1152
- PGR119G2031
- PGR102G1646

MapMan bin: Cell wall organisation > cutin and suberin > cuticular lipid formation > acyl-reduction pathway > fatty acyl CoA reductase
Identifier: 21.9.1.6.1
Parent bin: Cell wall organisation > cutin and suberin > cuticular lipid formation > acyl-reduction pathway
